Organism: Malus domestica
Source: MapMan bin assignment (PLAZA 5.0)

Genes assigned to this bin (4):
MD01G1025800, MD08G1179400, MD15G1327600, MD15G1364700

MapMan bin: Carbohydrate metabolism > plastidial glycolysis > phosphoglycerate mutase
Identifier: 3.12.6
Parent bin: Carbohydrate metabolism > plastidial glycolysis
